Alanine and Aspartate Metabolism in Streptococcus entericus DSM 14446
Subsystem of EMBL GEMs Streptococcus entericus DSM 14446, a genome-scale metabolic model of Streptococcus entericus DSM 14446. It holds 7 reactions and 7 genes.
The model file names no subsystems; reactions are grouped by the subsystem or pathway that their identifiers have in BiGG, VMH, KEGG or MetaCyc, so a group may be only a fragment of its pathway.

- L-Alanine ⇌ D-Alanine in the cytosol. Alanine racemase (EC 5.1.1.1), encoded by WP_018369235.1.
- D-Alanine + FAD + H2O → FADH2 + Ammonium + Pyruvate in the cytosol. D-Amino acid dehydrogenase (EC 1.4.99.1), encoded by WP_018367316.1.
- 2-Oxoglutarate + L-Alanine ⇌ L-Glutamate + Pyruvate in the cytosol. L-alanine transaminase (EC 2.6.1.2), encoded by WP_018367979.1.
- 2-Oxoglutarate + L-Aspartate ⇌ L-Glutamate + Oxaloacetate in the cytosol. Aspartate transaminase (EC 2.6.1.1), encoded by WP_018368566.1.
- L-Asparagine + H2O → L-Aspartate + Ammonium in the cytosol. L-asparaginase (EC 3.5.1.38), encoded by WP_018368711.1.
- L-Aspartate + ATP + L-Glutamine + H2O → AMP + L-Asparagine + L-Glutamate + H+ + Diphosphate in the cytosol. Asparagine synthase (glutamine-hydrolysing) (EC 6.3.5.4), encoded by WP_018368920.1.
- L-Aspartate + ATP + Ammonium → AMP + L-Asparagine + H+ + Diphosphate in the cytosol. Asparagine synthetase (EC 6.3.1.1), encoded by WP_018368539.1.

Genes: WP_018369235.1, WP_018367979.1, WP_018368711.1, WP_018368920.1, WP_018368539.1, WP_018368566.1, WP_018367316.1